UDP-D-glucuronate biosynthesis (from myo-inositol)

Organism: Oryza meridionalis
Source: Plant Reactome R-OME-1119431

Inferred computationally, by protein orthology, from the curated rice pathway; names of forms and residue numbers follow that pathway's proteins.

Parent pathway: Carbohydrate metabolism

Steps:

1. Myo-inositol oxygenase
O2 + Ins -> H2O + GlcA
Takes place in: cytosol
Enzyme or catalyst: OMERI06G18900, inositol oxygenase activity (EC 1.13.99.1)
Where:
  Ins = myo-inositol
  GlcA = D-glucuronate

Participating genes (1): OMERI06G18900